Organism: Asparagus officinalis
Source: MapMan bin assignment (PLAZA 5.0)

Genes assigned to this bin (1):
- evm.TU.AsparagusV1_03.1543.V1.1

MapMan bin: Photosynthesis > photophosphorylation > photosystem I > PS-I complex > component PsaD
Identifier: 1.1.4.2.4
Parent bin: Photosynthesis > photophosphorylation > photosystem I > PS-I complex
